One subsystem of 2683196.3 (emmamglass/ProbioticsAndWomensHealth), a genome-scale metabolic model of Pigmentibacter ruber: 23 reactions and 30 genes.
The model file names no subsystems; reactions are grouped by the subsystem or pathway that their identifiers have in BiGG, VMH, KEGG or MetaCyc, so a group may be only a fragment of its pathway.
Identifiers like sbf:JCM31447_22780 are KEGG genes, often of other species, which seem to stand in for this genome's matching genes.

1. Phosphoglucomutase, EC 5.4.2.2, 5.4.2.5
   Glucose-1-phosphate <=> D-glucose-6-phosphate  (cytosol)
   Genes: sbf:JCM31447_22780 or stur:STURON_00823

2. Glucose-6-Phosphate Isomerase, EC 5.1.3.15, 5.3.1.9
   D-glucose-6-phosphate <=> beta-D-Glucose 6-phosphate  (cytosol)
   Genes: sbf:JCM31447_12640

3. Glucose-6-Phosphate Isomerase, EC 5.3.1.9
   beta-D-Glucose 6-phosphate <=> D-fructose-6-phosphate  (cytosol)
   Genes: sbf:JCM31447_12640

4. Enzyme N6-(Dihydrolipoyl)Lysine:Nad+ Oxidoreductase; Dihydrolipoyl Dehydrogenase, EC 1.8.1.4
   Dihydrolipoamide-E + NAD <=> Enzyme N6-(lipoyl)lysine + NADH + H+  (cytosol)
   Genes: sbf:JCM31447_13480 or fae:FAES_1864

5. 2-Phospho-D-glycerate 2,3-phosphomutase, EC 5.4.2.1, 5.4.2.11, 5.4.2.12
   3-Phosphoglycerate <=> 2-Phospho-D-glycerate  (cytosol)
   Genes: sbf:JCM31447_09240

6. 14-3-2-protein, EC 4.2.1.11
   2-Phospho-D-glycerate <=> H2O + Phosphoenolpyruvate  (cytosol)
   Genes: sbf:JCM31447_26740

7. ATP:pyruvate 2-O-phosphotransferase, EC 2.7.1.40
   ADP + Phosphoenolpyruvate + H+ <=> ATP + Pyruvate  (cytosol)
   Genes: sbf:JCM31447_20490 or sbf:JCM31447_10580

8. pyruvate dehydrogenase E1 component alpha subunit, EC 1.2.4.1, 2.2.1.6, 4.1.1.1
   Pyruvate + TPP + H+ => 2-Hydroxyethyl-ThPP + CO2  (cytosol)
   Genes: sbf:JCM31447_10280 or sbf:JCM31447_10290

9. 2-(alpha-Hydroxyethyl)thiamine diphosphate:lipoamide, EC 1.2.4.1
   Lipoamide + 2-Hydroxyethyl-ThPP <=> TPP + S-Acetyldihydrolipoamide  (cytosol)
   Genes: sbf:JCM31447_10280 or sbf:JCM31447_10290

10. DIHYDLIPACETRANS-RXN, EC 2.3.1.12
   Acetyl-CoA + Dihydrolipoamide <=> CoA + S-Acetyldihydrolipoamide  (cytosol)
   Genes: sbf:JCM31447_318800 or dca:Desca_0775

11. ATP:oxaloacetate carboxy-lyase (transphosphorylating), EC 4.1.1.49
   ATP + Oxaloacetate <=> ADP + CO2 + Phosphoenolpyruvate  (cytosol)
   Genes: sbf:JCM31447_19210

12. ALCOHOL-DEHYDROG-RXN, EC 1.1.1.1, 1.1.1.71
   Ethanol + NAD <=> NADH + H+ + Acetaldehyde  (cytosol)
   Genes: reh:H16_B1699 or sca:SCA_2269 or hya:HY04AAS1_1631

13. Aldehyde Dehydrogenase, Putative (Aldh), EC 1.2.1.3, 1.2.1.5
   H2O + NAD + Acetaldehyde <=> NADH + Acetate + 2 H+  (cytosol)
   Genes: sld:T261_0279

14. Aldehyde Dehydrogenase, Putative / Antiquitin, Putative, EC 1.2.1.3, 1.2.1.4, 1.2.1.5
   H2O + NADP + Acetaldehyde <=> NADPH + Acetate + 2 H+  (cytosol)
   Genes: sbf:JCM31447_03010 or rhs:A3Q41_01996

15. Acetyl-Coa Synthetase, EC 6.2.1.1
   ATP + CoA + Acetate => PPi + AMP + Acetyl-CoA + H+  (cytosol)
   Genes: sbf:JCM31447_05040

16. Ethanol:Cytochrome C Oxidoreductase, EC 1.1.2.8
   Pyrroloquinoline-quinone + Ethanol => Acetaldehyde + PQQH2  (cytosol)
   Genes: eda:GWR55_16325

17. RXN-6182, EC 5.3.1.9
   6-O-phosphonato-alpha-D-glucopyranose <=> 6-O-phosphonato-beta-D-fructofuranose  (cytosol)
   Genes: sbf:JCM31447_12640

18. 6-phosphofructokinase, EC 2.7.1.11
   ATP + 6-O-phosphonato-beta-D-fructofuranose <=> ADP + H+ + 1,6-di-O-phosphonato-beta-D-fructofuranose  (cytosol)
   Genes: sbf:JCM31447_19590 or sbf:JCM31447_313800

19. 1,6-Diphosphofructose aldolase, EC 4.1.2.13
   1,6-di-O-phosphonato-beta-D-fructofuranose <=> Glycerone-phosphate + Glyceraldehyde3-phosphate  (cytosol)
   Genes: sbf:JCM31447_22370

20. Triosephosphate Isomerase, EC 5.3.1.1
   Glyceraldehyde3-phosphate <=> Glycerone-phosphate  (cytosol)
   Genes: sbf:JCM31447_19900

21. 3-phosphoglyceraldehyde dehydrogenase, EC 1.2.1.12, 1.2.1.59
   NAD + Phosphate + Glyceraldehyde3-phosphate <=> 1,3-Bisphospho-D-glycerate + NADH + H+  (cytosol)
   Genes: chri:DK842_01960 or sbf:JCM31447_13070

22. 3-PGK, EC 2.7.2.3
   ATP + 3-Phosphoglycerate <=> ADP + 1,3-Bisphospho-D-glycerate  (cytosol)
   Genes: cbn:CbC4_0572

23. Alpha-D-Glucose-1-Phosphate Phosphohydrolase, EC 3.1.3.10
   H2O + Glucose-1-phosphate => Phosphate + ALPHA-D-GLUCOSE  (cytosol)
   Genes: sbf:JCM31447_21160

Genes: sbf:JCM31447_22780, stur:STURON_00823, sld:T261_0279, sbf:JCM31447_13480, fae:FAES_1864, sbf:JCM31447_09240, sbf:JCM31447_10280, sbf:JCM31447_10290, sbf:JCM31447_318800, dca:Desca_0775, sbf:JCM31447_19590, sbf:JCM31447_313800, sbf:JCM31447_03010, rhs:A3Q41_01996, reh:H16_B1699, sca:SCA_2269, hya:HY04AAS1_1631, eda:GWR55_16325, sbf:JCM31447_20490, sbf:JCM31447_10580, sbf:JCM31447_26740, sbf:JCM31447_19900, sbf:JCM31447_12640, chri:DK842_01960, sbf:JCM31447_13070, sbf:JCM31447_05040, sbf:JCM31447_22370, sbf:JCM31447_21160, cbn:CbC4_0572, sbf:JCM31447_19210

Subsystem: Glycolysis / Gluconeogenesis